Organism: Cellulomonas cellasea DSM 20118. Proteins placed by automatic annotation (unreviewed entries).

Sub-pathway: AMP from IMP
Step 1 of 2: adenylosuccinate synthase (EC 6.3.4.4). Genes: purA (Q760_01735, A0A0A0B3I7)
  IMP + L-aspartate + GTP = N(6)-(1,2-dicarboxyethyl)-AMP + GDP + phosphate + 2 H(+) [RHEA:15753]

Pathway: AMP biosynthesis via de novo pathway (purine metabolism) in Cellulomonas cellasea DSM 20118.
